Chlorophyll biosynthesis (light-independent) in Leptolyngbya boryana NIES-2135

Class: Porphyrin-containing compound metabolism. Proteins placed by automatic annotation (unreviewed entries).

Member: ferredoxin:protochlorophyllide reductase (ATP-dependent) (EC 1.3.7.7). Genes: chlB (NIES2135_10850, A0A1Z4JBY0), chlN (NIES2135_59820, A0A1Z4JQR0), chlL (NIES2135_59840, A0A1Z4JR10)
  chlorophyllide a + oxidized 2[4Fe-4S]-[ferredoxin] + 2 ADP + 2 phosphate = protochlorophyllide a + reduced 2[4Fe-4S]-[ferredoxin] + 2 ATP + 2 H2O [RHEA:28202]
Member: magnesium-protoporphyrin IX monomethyl ester (oxidative) cyclase (EC 1.14.13.81). Genes: acsF (NIES2135_22810, A0A1Z4JFL5), acsF (NIES2135_31880, A0A1Z4JIJ0)
  Mg-protoporphyrin IX 13-monomethyl ester + 3 NADPH + 3 O2 + 2 H(+) = 3,8-divinyl protochlorophyllide a + 3 NADP(+) + 5 H2O [RHEA:33235]
